Tetrahydrofolate interconversion in Streptomyces griseoruber

Class: One-carbon metabolism. Proteins placed by automatic annotation (unreviewed entries).

Member: glycine hydroxymethyltransferase (EC 2.1.2.1). Genes: glyA (AQJ64_41410, A0A101SKW2), glyA (AQJ64_14665, A0A117RDH2)
  (6R)-5,10-methylene-5,6,7,8-tetrahydrofolate + glycine + H2O = (6S)-5,6,7,8-tetrahydrofolate + L-serine [RHEA:15481]
Member: methylenetetrahydrofolate reductase (NADH) (EC 1.5.1.54); methylenetetrahydrofolate reductase [NAD(P)H] (EC 1.5.1.20). Genes: AQJ64_06290 (A0A101T6S0)
  (6S)-5-methyl-5,6,7,8-tetrahydrofolate + NAD(+) = (6R)-5,10-methylene-5,6,7,8-tetrahydrofolate + NADH + H(+) [RHEA:19821]
Member: methylenetetrahydrofolate dehydrogenase (NADP(+)) (EC 1.5.1.5); methenyltetrahydrofolate cyclohydrolase (EC 3.5.4.9). Genes: folD (AQJ64_11440, A0A101T4P6), folD (AQJ64_09090, A0A101T5L9), folD (AQJ64_14755, A0A117RD86)
  (6R)-5,10-methylene-5,6,7,8-tetrahydrofolate + NADP(+) = (6R)-5,10-methenyltetrahydrofolate + NADPH [RHEA:22812]
  (6R)-5,10-methenyltetrahydrofolate + H2O = (6R)-10-formyltetrahydrofolate + H(+) [RHEA:23700]
Member: methenyltetrahydrofolate cyclohydrolase (EC 3.5.4.9); methylenetetrahydrofolate dehydrogenase (NADP(+)) (EC 1.5.1.5). Genes: folD (AQJ64_44655, A0A101SJ39), folD (AQJ64_11080, A0A101T4G6)
  (6R)-5,10-methenyltetrahydrofolate + H2O = (6R)-10-formyltetrahydrofolate + H(+) [RHEA:23700]
  (6R)-5,10-methylene-5,6,7,8-tetrahydrofolate + NADP(+) = (6R)-5,10-methenyltetrahydrofolate + NADPH [RHEA:22812]
